Organism: Physcomitrella patens
Source: MossCyc enzyme list, placed on PMN pathways by enzyme name (computationally predicted pathway/genome database)

Reaction steps:
1. GMP + H2O => guanosine + phosphate (EC 3.1.3.5)
   no enzyme is linked to this step in the database
2. H+ + H2O + guanosine => ammonium + xanthosine (EC 3.5.4.15)
   no enzyme is linked to this step in the database
3. xanthosine + H2O => D-ribofuranose + xanthine (EC 3.2.2.1)
   no enzyme is linked to this step in the database
4. xanthine + NAD+ + H2O <=> urate + NADH + H+ (EC 1.17.1.4)
   enzyme: xanthine:NAD+ oxidoreductase, encoded by Pp3c20_16340

Genes (1): Pp3c20_16340

Pathway name: guanosine nucleotides degradation I

Identifier: PWY-6607
Pathway class: Guanosine Nucleotide Degradation
Part of: superpathway of guanosine nucleotides degradation (plants)
Evidence in the reference record: computational

Summary (from the reference record of this pathway):
General Background The distinction between nucleoside degradation and salvage is not always straight forward. A general rule is that degradation pathways start with the nucleotide forms and convert them to simpler forms, eventually leading to complete mineralization, while salvage pathways start with either the nucleoside or the free base form, and convert those to the nucleotide forms. Nucleotide recycling is achieved by a combination of both types - a nucleotide is partially degraded via a degradation pathway, but the products are shuttled into a salvage pathway rather then towrds complete mineralization. About This Pathway In most plants, purine nucleotides are completely degraded to CO2 and ammonia via the ureides S-allantoin and allantoate. This degradation proceeds via the intermediates xanthine and urate. The initial step of GMP degradation in this pathway is the conversion of GMP to guanosine, which is degraded to xanthine via xanthosine. A different route from guanosine to xanthine is described in pathway guanosine nucleotides degradation II. Studies in tea leaves and cultured Catharanthus roseus cells showed that guanosine deaminase activity was much higher than that of guanine deaminase, indicating that degradation of GMP via the pathway depicted here is likely to be the major route in this plant. However, the guanosine deaminase enzymatic activity has not been reported from other sources. Regardless of the exact steps leading to its formation, xanthine is converted to urate by xanthine dehydrogenase [PMID 14726515], and the latter is converted to S-allantoin as described in urate degradation to allantoin.
